Pathway: Selenocompound metabolism - Ostreococcus lucimarinus
KEGG pathway olu00450
Organism: Ostreococcus lucimarinus (Eukaryotes > Plants > Green algae > Mamiellophyceae)
The steps and any description are KEGG's general ones. This genome's genes are matched to them by orthology.
Class: Metabolism > Metabolism of other amino acids

Reactions:
L-Selenocysteine => L-Alanine + Hydrogen selenide. L-Selenocysteine + Reduced acceptor <=> Hydrogen selenide + L-Alanine + Acceptor (R03599, EC 4.4.1.16). Catalysed by cysteine desulfurase / selenocysteine lyase: OSTLU_19438.
Hydrogen selenide => Selenophosphoric acid. ATP + Hydrogen selenide + H2O <=> AMP + Selenophosphoric acid + Orthophosphate (R03595, EC 2.7.9.3). Catalysed by selenide, water dikinase: OSTLU_41986.
O-Phosphoseryl-tRNA(Sec) + Selenophosphoric acid => L-Selenocysteinyl-tRNA(Sec). O-Phosphoseryl-tRNA(Sec) + Selenophosphoric acid + H2O <=> L-Selenocysteinyl-tRNA(Sec) + 2 Orthophosphate (R08224, EC 2.9.1.2). Catalysed by O-phospho-L-seryl-tRNASec:L-selenocysteinyl-tRNA synthase: OSTLU_35440.
Selenate => Adenylyl selenate. ATP + Selenate <=> Diphosphate + Adenylyl selenate (R04929, EC 2.7.7.4). Catalysed by sulfate adenylyltransferase: ATS1 (OSTLU_37879).
L-Selenocysteine => L-Selenocystathionine. O-Phosphorylhomoserine + L-Selenocysteine <=> L-Selenocystathionine + Orthophosphate (R04944, EC 2.5.1.48). Catalysed by cystathionine gamma-synthase: CGS1 (OSTLU_33390).
L-Selenocystathionine => Selenohomocysteine. L-Selenocystathionine + H2O <=> Selenohomocysteine + Ammonia + Pyruvate (R04941, EC 4.4.1.13). Catalysed by cysteine-S-conjugate beta-lyase: CBL1 (OSTLU_88245).
Selenohomocysteine => L-Selenomethionine. Selenohomocysteine + 5-Methyltetrahydropteroyltri-L-glutamate <=> L-Selenomethionine + Tetrahydropteroyltri-L-glutamate (R09365, EC 2.1.1.13). Catalysed by 5-methyltetrahydrofolate--homocysteine methyltransferase: metH (OSTLU_45056).
L-Selenomethionine => Selenomethionyl-tRNA(Met). ATP + L-Selenomethionine + tRNA(Met) <=> AMP + Diphosphate + Selenomethionyl-tRNA(Met) (R04773, EC 6.1.1.10). Catalysed by methionyl-tRNA synthetase: OSTLU_36966.
L-Selenocysteine => L-Selenocystathionine. O-Succinyl-L-homoserine + L-Selenocysteine <=> L-Selenocystathionine + Succinate (R04946, EC 2.5.1.48). Catalysed by cystathionine gamma-synthase: CGS1.
Selenite => Hydrogen selenide. Hydrogen selenide + 3 NADP+ + 3 H2O <=> Selenite + 3 NADPH + 5 H+ (R03596, EC 1.8.1.9). Catalysed by thioredoxin reductase (NADPH): OSTLU_28227; thioredoxin reductase (NADPH): OSTLU_29046.
L-Seryl-tRNA(Sec) => O-Phosphoseryl-tRNA(Sec). L-Seryl-tRNA(Sec) + ATP <=> O-Phosphoseryl-tRNA(Sec) + ADP (R08223, EC 2.7.1.164). Catalysed by O-phosphoseryl-tRNA(Sec) kinase: OSTLU_16752.
Methylselenic acid => Methaneselenol. 2 NADPH + 2 H+ + Methylselenic acid <=> 2 NADP+ + 2 H2O + Methaneselenol (R09372, EC 1.8.1.9). Catalysed by thioredoxin reductase (NADPH): OSTLU_28227; thioredoxin reductase (NADPH): OSTLU_29046.
